# Propanoate metabolism - Mycolicibacterium rufum
KEGG pathway mrf00640
Organism: Mycolicibacterium rufum (Prokaryotes > Bacteria > Actinomycetota > Mycolicibacterium)
The steps and any description are KEGG's general ones. This genome's genes are matched to them by orthology.
Class: Metabolism > Carbohydrate metabolism

[Propanoyl-CoA metabolism, propanoyl-CoA => succinyl-CoA (module M00741, complete in this genome)]
1) Propanoyl-CoA => (S)-Methylmalonyl-CoA. ATP + Propanoyl-CoA + HCO3- <=> ADP + Orthophosphate + (S)-Methylmalonyl-CoA (R01859, EC 6.4.1.3). Catalysed by acetyl-CoA/propionyl-CoA/long-chain acyl-CoA carboxylase, biotin carboxylase, biotin carboxyl carrier protein: MJO55_06995; acetyl-CoA/propionyl-CoA carboxylase carboxyl transferase subunit: MJO55_16910; propionyl-CoA/long-chain acyl-CoA carboxylase carboxyl transferase subunit: MJO55_07185; acyl-CoA carboxylase epsilon subunit: MJO55_07180.
2) (S)-Methylmalonyl-CoA <=> (R)-Methylmalonyl-CoA. (R)-Methylmalonyl-CoA <=> (S)-Methylmalonyl-CoA (R02765, EC 5.1.99.1). Catalysed by methylmalonyl-CoA/ethylmalonyl-CoA epimerase: mce (MJO55_19545).
3) (R)-Methylmalonyl-CoA <=> Succinyl-CoA (R00833, EC 5.4.99.2). Catalysed by methylmalonyl-CoA mutase: mutA (MJO55_12515), scpA (MJO55_12520); methylmalonyl-CoA mutase, N-terminal domain: MJO55_19300; methylmalonyl-CoA mutase, C-terminal domain: MJO55_19295.

[Further reactions]
- Propanoyl-CoA <=> Propenoyl-CoA. Propanoyl-CoA + Oxygen <=> Propenoyl-CoA + Hydrogen peroxide (R12356, EC 1.3.3.6). Catalysed by acyl-CoA oxidase: MJO55_17265.
- Propenoyl-CoA <=> 3-Hydroxypropionyl-CoA. 3-Hydroxypropionyl-CoA <=> Propenoyl-CoA + H2O (R03045, EC 4.2.1.17). Catalysed by enoyl-CoA hydratase: MJO55_21195, MJO55_18455, MJO55_12420, MJO55_09390; 3-hydroxyacyl-CoA dehydrogenase / enoyl-CoA hydratase / 3-hydroxybutyryl-CoA epimerase: MJO55_23020.
- 3-Oxopropanoate => Acetyl-CoA. 3-Oxopropanoate + CoA + NAD+ <=> Acetyl-CoA + CO2 + NADH + H+ (R00705, EC 1.2.1.18, 1.2.1.27). Catalysed by malonate-semialdehyde dehydrogenase (acetylating) / methylmalonate-semialdehyde dehydrogenase: MJO55_05605, MJO55_08935, MJO55_18145.
- 3-Oxopropanoate => Acetyl-CoA. 3-Oxopropanoate + CoA + NADP+ <=> Acetyl-CoA + CO2 + NADPH + H+ (R00706, EC 1.2.1.18). Catalysed by malonate-semialdehyde dehydrogenase (acetylating) / methylmalonate-semialdehyde dehydrogenase: MJO55_05605, MJO55_08935, MJO55_18145.
- Propanoyl-CoA <=> Propionyladenylate. Propionyladenylate + CoA <=> AMP + Propanoyl-CoA (R00926, EC 6.2.1.1, 6.2.1.17). Catalysed by acetyl-CoA synthetase: MJO55_22760, acs (MJO55_24750), acsA (MJO55_05680); propionyl-CoA synthetase: MJO55_21710.
- Propionyladenylate <=> Propanoate. ATP + Propanoate <=> Diphosphate + Propionyladenylate (R01354, EC 6.2.1.1, 6.2.1.17). Catalysed by acetyl-CoA synthetase: MJO55_22760, acs, acsA; propionyl-CoA synthetase: MJO55_21710.
- Propanoate <=> Propanoyl-CoA. ATP + Propanoate + CoA <=> ADP + Orthophosphate + Propanoyl-CoA (R00920, EC 6.2.1.13). Catalysed by acetate---CoA ligase (ADP-forming): MJO55_02715.
- Propanoyl phosphate <=> Propanoyl-CoA. Propanoyl-CoA + Orthophosphate <=> Propanoyl phosphate + CoA (R00921, EC 2.3.1.8). Catalysed by phosphate acetyltransferase: pta (MJO55_02575).
- Thiamin diphosphate + 2-Oxobutanoate => 2-(alpha-Hydroxypropyl)thiamine diphosphate. 2-Oxobutanoate + Thiamin diphosphate <=> 2-(alpha-Hydroxypropyl)thiamine diphosphate + CO2 (R10996, EC 1.2.4.4). Catalysed by 2-oxoisovalerate dehydrogenase E1 component subunit alpha: MJO55_22655, pdhA (MJO55_18470); 2-oxoisovalerate dehydrogenase E1 component subunit beta: MJO55_22650, MJO55_18465; 2-oxoisovalerate dehydrogenase E1 component: MJO55_11160.
- 2-(alpha-Hydroxypropyl)thiamine diphosphate + Enzyme N6-(lipoyl)lysine <=> Enzyme N6-(S-propyldihydrolipoyl)lysine + Thiamin diphosphate (R10997, EC 1.2.4.4). Catalysed by 2-oxoisovalerate dehydrogenase E1 component subunit alpha: MJO55_22655, pdhA; 2-oxoisovalerate dehydrogenase E1 component subunit beta: MJO55_22650, MJO55_18465; 2-oxoisovalerate dehydrogenase E1 component: MJO55_11160.
- Enzyme N6-(S-propyldihydrolipoyl)lysine => Enzyme N6-(dihydrolipoyl)lysine + Propanoyl-CoA. Propanoyl-CoA + Enzyme N6-(dihydrolipoyl)lysine <=> CoA + Enzyme N6-(S-propyldihydrolipoyl)lysine (R10998, EC 2.3.1.168). Catalysed by 2-oxoisovalerate dehydrogenase E2 component (dihydrolipoyl transacylase): MJO55_18460.
- Enzyme N6-(dihydrolipoyl)lysine => Enzyme N6-(lipoyl)lysine. Enzyme N6-(dihydrolipoyl)lysine + NAD+ <=> Enzyme N6-(lipoyl)lysine + NADH + H+ (R07618, EC 1.8.1.4). Catalysed by dihydrolipoyl dehydrogenase: lpdA (MJO55_03160).
- Propanoate <=> Propanoyl phosphate. ATP + Propanoate <=> ADP + Propanoyl phosphate (R01353, EC 2.7.2.1). Catalysed by acetate kinase: MJO55_02580.
- Propenoyl-CoA => Propanoyl-CoA. Propanoyl-CoA + NADP+ <=> Propenoyl-CoA + NADPH + H+ (R00919, EC 1.3.1.-). Catalysed by acrylyl-CoA reductase (NADPH): MJO55_08555.
- beta-Alanine <=> 3-Oxopropanoate. beta-Alanine + 2-Oxoglutarate <=> 3-Oxopropanoate + L-Glutamate (R00908, EC 2.6.1.19). Catalysed by 4-aminobutyrate aminotransferase: MJO55_14880; 4-aminobutyrate aminotransferase / (S)-3-amino-2-methylpropionate transaminase / 5-aminovalerate transaminase: gabT (MJO55_08370), gabT (MJO55_11585).
- Acetyl-CoA => Malonyl-CoA. ATP + Acetyl-CoA + HCO3- <=> ADP + Orthophosphate + Malonyl-CoA (R00742, EC 6.4.1.2). Catalysed by acetyl-CoA carboxylase biotin carboxyl carrier protein: MJO55_07690; acetyl-CoA/propionyl-CoA/long-chain acyl-CoA carboxylase, biotin carboxylase, biotin carboxyl carrier protein: MJO55_06995; acetyl-CoA/propionyl-CoA carboxylase carboxyl transferase subunit: MJO55_16910.
- (S)-Methylmalonate semialdehyde => Propanoyl-CoA. (S)-Methylmalonate semialdehyde + CoA + NAD+ <=> Propanoyl-CoA + CO2 + NADH + H+ (R00935, EC 1.2.1.27). Catalysed by malonate-semialdehyde dehydrogenase (acetylating) / methylmalonate-semialdehyde dehydrogenase: MJO55_05605, MJO55_08935, MJO55_18145.
- Succinate <=> Succinyl-CoA. ATP + Succinate + CoA <=> ADP + Orthophosphate + Succinyl-CoA (R00405, EC 6.2.1.5). Catalysed by succinyl-CoA synthetase alpha subunit: sucD (MJO55_22220); succinyl-CoA synthetase beta subunit: sucC (MJO55_22225).
- 2-Hydroxybutanoic acid <=> 2-Oxobutanoate. 2-Hydroxybutanoic acid + NAD+ <=> 2-Oxobutanoate + NADH + H+ (R01000, EC 1.1.1.27). Catalysed by L-lactate dehydrogenase: MJO55_01795.

[Modules complete in this genome]
- Propanoyl-CoA metabolism, propanoyl-CoA => succinyl-CoA (M00741)
